EMBL GEMs Roseovarius lutimaris DSM 28463: Lipopolysaccharide Biosynthesis / Recycling
Organism: Roseovarius lutimaris DSM 28463
11 reactions and 9 genes.
The model file names no subsystems; reactions are grouped by the subsystem or pathway that their identifiers have in BiGG, VMH, KEGG or MetaCyc, so a group may be only a fragment of its pathway.

reaction | equation | compartment | EC | gene rule | PMID
3-deoxy -D-manno-octulosonic -acid 8-phosphate synthase | D-Arabinose 5-phosphate + H2O + Phosphoenolpyruvate => 3-Deoxy-D-manno-octulosonate 8-phosphate + Phosphate | cytosol | 2.5.1.55 | WP_092841279.1 | -
3-deoxy-manno-octulosonate-8-phosphatase | H2O + 3-Deoxy-D-manno-octulosonate 8-phosphate => 3-Deoxy-D-manno-2-octulosonate + Phosphate | cytosol | 3.1.3.45 | - | -
3-deoxy-manno-octulosonate cytidylyltransferase | CTP + 3-Deoxy-D-manno-2-octulosonate => CMP-3-deoxy-D-manno-octulosonate + Diphosphate | cytosol | 2.7.7.38 | WP_092833887.1 | -
3-deoxy-D-manno-octulosonic acid transferase | CMP-3-deoxy-D-manno-octulosonate + 2,3,2'3'-Tetrakis(beta-hydroxymyristoyl)-D-glucosaminyl-1,6-beta-D-glucosamine 1,4'-bisphosphate => CMP + H+ + KDO-lipid IV(A) | cytosol | 2.4.99.12 | WP_092833137.1 | -
3-deoxy-D-manno-octulosonic acid transferase | CMP-3-deoxy-D-manno-octulosonate + KDO-lipid IV(A) => CMP + H+ + KDO(2)-lipid IV(A) | cytosol | 2.4.99.13 | WP_092833137.1 | -
UDP-N-acetylglucosamine acyltransferase | (R)-3-Hydroxytetradecanoyl-[acyl-carrier protein] + UDP-N-acetyl-D-glucosamine <=> Acyl carrier protein + UDP-3-O-(3-hydroxytetradecanoyl)-N-acetylglucosamine | cytosol | 2.3.1.129 | WP_092833614.1 or (WP_092833614.1 and WP_092836780.1) | -
UDP-3-O-acetylglucosamine deacetylase | H2O + UDP-3-O-(3-hydroxytetradecanoyl)-N-acetylglucosamine => Acetate + UDP-3-O-(3-hydroxytetradecanoyl)-D-glucosamine | cytosol | 3.5.1.108 | WP_092836582.1 | -
UDP-3-O-(3-hydroxymyristoyl)glucosamine acyltransferase | (R)-3-Hydroxytetradecanoyl-[acyl-carrier protein] + UDP-3-O-(3-hydroxytetradecanoyl)-D-glucosamine => Acyl carrier protein + H+ + UDP-2,3-bis(3-hydroxytetradecanoyl)glucosamine | cytosol | 2.3.1.191 | WP_092833501.1 | -
Lipid A disaccaride synthase | 2,3-Bis(3-hydroxytetradecanoyl)-beta-D-glucosaminyl 1-phosphate + UDP-2,3-bis(3-hydroxytetradecanoyl)glucosamine => H+ + Lipid A Disaccharide + UDP | cytosol | 2.4.1.182 | WP_092833250.1 | -
Tetraacyldisaccharide 4'kinase | ATP + Lipid A Disaccharide => ADP + H+ + 2,3,2'3'-Tetrakis(beta-hydroxymyristoyl)-D-glucosaminyl-1,6-beta-D-glucosamine 1,4'-bisphosphate | cytosol | 2.7.1.130 | WP_092840737.1 | -
UDP-sugar hydrolase | H2O + UDP-2,3-bis(3-hydroxytetradecanoyl)glucosamine => 2 H+ + 2,3-Bis(3-hydroxytetradecanoyl)-beta-D-glucosaminyl 1-phosphate + UMP | cytosol | 3.6.1.54 | - | -

Genes: WP_092833887.1, WP_092841279.1, WP_092833250.1, WP_092833137.1, WP_092840737.1, WP_092833501.1, WP_092833614.1, WP_092836780.1, WP_092836582.1